MapMan bin: Cell cycle organisation > cytokinesis > endoplasmic reticulum (ER) reorganisation > ER body formation factor (NAIP)
Species: Micromonas commoda
Database: MapMan bin assignment (PLAZA 5.0)
Identifier: 13.4.5.4
Parent bin: Cell cycle organisation > cytokinesis > endoplasmic reticulum (ER) reorganisation

Genes assigned to this bin (1):
- MCO07G421
